Organism: Synchytrium microbalum. Proteins placed by automatic annotation (unreviewed entries).

Member: gluconokinase (EC 2.7.1.12). Genes: SmJEL517_g01842 (A0A507CEA0)
  D-gluconate + ATP = 6-phospho-D-gluconate + ADP + H(+) [RHEA:19433]

Pathway: D-gluconate degradation (carbohydrate acid metabolism) in Synchytrium microbalum.
